MapMan bin: Cell cycle organisation > mitosis and meiosis > meiotic recombination > meiotic double strand break initiation > accessory protein (PRD2/MEI4)
Species: Solanum tuberosum
Database: MapMan bin assignment (PLAZA 5.0)
Identifier: 13.3.5.2.3
Parent bin: Cell cycle organisation > mitosis and meiosis > meiotic recombination > meiotic double strand break initiation

Genes assigned to this bin (1):
- PGSC0003DMG400011195
